CDP-diacylglycerol biosynthesis in Amorphotheca resinae ATCC 22711

Class: Phospholipid metabolism. Proteins placed by automatic annotation (unreviewed entries).

Sub-pathway: CDP-diacylglycerol from sn-glycerol 3-phosphate
Step 3 of 3: phosphatidate cytidylyltransferase (EC 2.7.7.41). Genes: M430DRAFT_245208 (A0A2T3AZD2)
  a 1,2-diacyl-sn-glycero-3-phosphate + CTP + H(+) = a CDP-1,2-diacyl-sn-glycerol + diphosphate [RHEA:16229]

Not placed at a step:
Other members. Genes: M430DRAFT_56406 (A0A2T3BBK4)
